Myo-inositol degradation into D-glucuronate in Mucor lusitanicus CBS 277.49

Class: Polyol metabolism. Proteins placed by automatic annotation (unreviewed entries).

Sub-pathway: D-glucuronate from myo-inositol
Step 1 of 1: inositol oxygenase (EC 1.13.99.1). Genes: MUCCIDRAFT_171785 (A0A162R8T2)
  myo-inositol + O2 = D-glucuronate + H2O + H(+) [RHEA:23696]
